Organism: Athelia psychrophila. Proteins placed by automatic annotation (unreviewed entries).

Sub-pathway: CO(2) and NH(3) from urea (urease route)
Step 1 of 1: urease (EC 3.5.1.5). Genes: FIBSPDRAFT_813537 (A0A166UMN3)
  urea + 2 H2O + H(+) = hydrogencarbonate + 2 NH4(+) [RHEA:20557]

Pathway: urea degradation (nitrogen metabolism) in Athelia psychrophila.
